Carbohydrate-active enzymes of one genome, by CAZy family (locus or protein name [GenBank protein]).
GlycosylTransferases (GT) in 20 proteins

GT2 (8): YLM1_1031 (fragment) [AMK15588.1]; YLM1_1559 [AMK16114.1]; YLM1_0619 [AMK15176.1]; YLM1_1635 [AMK16190.1]; YLM1_1560 [AMK16115.1]; YLM1_0959 [AMK15516.1]; YLM1_1644 [AMK16199.1]; YLM1_1569 [AMK16124.1]
GT2+GT1 (1): YLM1_0357 [AMK14917.1]
GT2+GT2 (1): YLM1_0863 [AMK15420.1]
GT4 (4): YLM1_0872 [AMK15429.1]; YLM1_1147 [AMK15704.1]; YLM1_1334 [AMK15891.1]; YLM1_1337 [AMK15894.1]
GT66 (1): YLM1_0063 [AMK14623.1]
GT81 (1): YLM1_1647 [AMK16202.1]
GT111 (2): YLM1_1014 [AMK15571.1]; YLM1_1013 [AMK15570.1]
GTnc (1): YLM1_1327 [AMK15884.1]

This is Methanobrevibacter olleyae YLM1.